Vitamins and Cofactor Biosynthesis in Mycobacterium sinense E1572
Subsystem of EMBL GEMs Mycobacterium sinense E1572, a genome-scale metabolic model of Mycobacterium sinense E1572. It holds 6 reactions and 4 genes.
The model file names no subsystems; reactions are grouped by the subsystem or pathway that their identifiers have in BiGG, VMH, KEGG or MetaCyc, so a group may be only a fragment of its pathway.

reaction | equation | compartment | EC | gene rule | PMID
Acyl Carrier Protein Synthase | CoA + H2O → 2 H+ + Pantetheine 4'-phosphate + Adenosine 3',5'-bisphosphate | cytosol | 3.6.1.- | WP_064922710.1 | -
Hydroxymethylpyrimidine kinase (CTP) | 4-Amino-5-hydroxymethyl-2-methylpyrimidine + CTP → 4-Amino-2-methyl-5-phosphomethylpyrimidine + CDP + H+ | cytosol | - | WP_064919865.1 | -
Hydroxymethylpyrimidine kinase (UTP) | 4-Amino-5-hydroxymethyl-2-methylpyrimidine + UTP → 4-Amino-2-methyl-5-phosphomethylpyrimidine + H+ + UDP | cytosol | - | WP_064919865.1 | -
Hydroxymethylpyrimidine kinase (GTP) | 4-Amino-5-hydroxymethyl-2-methylpyrimidine + GTP → 4-Amino-2-methyl-5-phosphomethylpyrimidine + GDP + H+ | cytosol | - | WP_064919865.1 | -
2C-methyl-D-erythritol 2,4 cyclodiphosphate dehydratase | 2-C-methyl-D-erythritol 2,4-cyclodiphosphate + H+ + Ferredoxin (reduced form 4:2) → 1-hydroxy-2-methyl-2-(E)-butenyl 4-diphosphate + H2O + Ferredoxin (oxidized form 4:2) | cytosol | - | WP_064923988.1 | -
Phosphopantothenate-cysteine ligase | D-4'-Phosphopantothenate + CTP + L-Cysteine → N-((R)-4-Phosphopantothenoyl)-L-cysteine + CDP + H+ + Phosphate | cytosol | 6.3.2.5 | WP_064919950.1 | -

Genes: WP_064922710.1, WP_064919865.1, WP_064923988.1, WP_064919950.1